Organism: Sequoiadendron giganteum
Source: MapMan bin assignment (PLAZA 5.0)

Genes assigned to this bin (8):
SEGI_07242, SEGI_10750, SEGI_15397, SEGI_21160, SEGI_22591, SEGI_28558, SEGI_34785, SEGI_40793

MapMan bin: Solute transport > carrier-mediated transport > DMT superfamily > solute transporter (NIPA)
Identifier: 24.2.1.4
Parent bin: Solute transport > carrier-mediated transport > DMT superfamily
